Organism: Eutrema salsugineum
Source: PlantRegMap
Method: promoter motif matches that lie in conserved elements or pass the FunTFBS conservation filter

Targets with a functional binding site (FunTFBS) (9):
Thhalv10000636m.g, Thhalv10004028m.g, Thhalv10004683m.g, Thhalv10005146m.g, Thhalv10007004m.g, Thhalv10010912m.g, Thhalv10013777m.g, Thhalv10016662m.g, Thhalv10026999m.g

Targets with a motif in a conserved element (24):
Thhalv10014294m.g, Thhalv10012870m.g, Thhalv10025837m.g, Thhalv10005606m.g, Thhalv10017398m.g, Thhalv10022120m.g, Thhalv10005938m.g, Thhalv10001082m.g, Thhalv10010325m.g, Thhalv10003030m.g, Thhalv10027959m.g, Thhalv10010873m.g, Thhalv10025648m.g, Thhalv10015060m.g, Thhalv10020977m.g, Thhalv10007471m.g, Thhalv10007453m.g, Thhalv10027060m.g, Thhalv10013680m.g, Thhalv10015321m.g, Thhalv10024514m.g, Thhalv10003379m.g, Thhalv10005195m.g, Thhalv10012930m.g

Regulon: Thhalv10004599m.g targets
